One subsystem of EMBL GEMs Syntrophorhabdus aromaticivorans UI, a genome-scale metabolic model of Syntrophorhabdus aromaticivorans UI: 18 reactions and 18 genes.
The model file names no subsystems; reactions are grouped by the subsystem or pathway that their identifiers have in BiGG, VMH, KEGG or MetaCyc, so a group may be only a fragment of its pathway.

1. 3-hydroxypimeloyl-CoA dehydrogenase, EC 1.1.1.35
   NAD+ + 3-Hydroxypimelyl-CoA ⇌ H+ + NADH + 3-Oxopimeloyl-CoA  (cytosol)
   Genes: WP_028894278.1

2. Oxopimelylcoa:glutarylcoa acyltransferase, EC 2.3.1.16
   CoA + 3-Oxopimeloyl-CoA ⇌ Acetyl-CoA + 5 H+ + Glutaryl-CoA  (cytosol)
   Genes: WP_028895746.1

3. Benzoylsuccinyl-CoA thiolase
   CoA + 4 H+ + O-Succinylbenzoyl-CoA ⇌ Succinyl-CoA + Benzoyl-CoA  (cytosol)
   Genes: WP_028894281.1 and WP_028895873.1

4. BenzoylCoA reductase (Ech associated, periplasm) 6 protons
   6 H+ [periplasm] + Benzoyl-CoA [cytosol] + Ferredoxin (reduced form 4:2) [cytosol] ⇌ 4 H+ [cytosol] + Cyclohexa-1,5-dienecarbonyl-CoA [cytosol] + Ferredoxin (oxidized form 4:2) [cytosol]

5. Cyclohexa-1,5-dienecarbonyl-CoA hydro-lyase, EC 4.2.1.100
   H2O + Cyclohexa-1,5-dienecarbonyl-CoA ⇌ 6-Hydroxycyclohex-1-ene-1-carboxyl-CoA  (cytosol)

6. 6-hydroxycyclohex-1-ene-1-carbonyl CoA dehydrogenase, EC 1.1.1.368
   NAD+ + 6-Hydroxycyclohex-1-ene-1-carboxyl-CoA ⇌ 5 H+ + NADH + 6-oxocyclohex-1-ene-1-carboxyl-CoA  (cytosol)
   Genes: WP_028894051.1

7. Succinyl:benzoate CoA transferase
   4 H+ + Succinyl-CoA + Benzoate ⇌ Succinate + Benzoyl-CoA  (cytosol)
   Genes: WP_038002376.1

8. Succinyl:4-hydroxybenzoate CoA transferase
   4-Hydroxybenzoate + Succinyl-CoA ⇌ Succinate + 4 hydroxybenoyl CoA  (cytosol)
   Genes: WP_038002376.1

9. 4-hydroxybenzoylCoA reducatse
   6 H+ + 4 hydroxybenoyl CoA + Ferredoxin (reduced form 4:2) → H2O + Benzoyl-CoA + Ferredoxin (oxidized form 4:2)  (cytosol)
   Genes: WP_028894729.1 and WP_051408936.1 and WP_051409097.1

10. Benzyl alcohol dehydrogenase, EC 1.1.1.90
   NAD+ + Benzyl alcohol ⇌ H+ + NADH + Benzaldehyde  (cytosol)

11. Benzaldehyde dehydrogenase, EC 1.2.1.29
   H2O + NAD+ + Benzaldehyde → 2 H+ + NADH + Benzoate  (cytosol)
   Genes: WP_028894846.1

12. Benzoate CoA ligase, EC 6.2.1.25
   ATP + CoA + 4 H+ + Benzoate → AMP + Diphosphate + Benzoyl-CoA  (cytosol)
   Genes: WP_028893882.1

13. 6-oxo-cyclohex-1-ene-carbonyl-CoA hydrolase, EC 3.7.1.21
   3-Hydroxypimelyl-CoA → 4 H+ + 2 H2O + 6-oxocyclohex-1-ene-1-carboxyl-CoA  (cytosol)
   Genes: WP_028894052.1

14. Phenol transport via diffusion (extra-organism to periplasm)
   Phenol [periplasm] ⇌ Phenol [extracellular space]
   Genes: WP_028894989.1 or WP_028895849.1 or WP_051409399.1

15. Phenylphosphate synthase, EC 2.7.9.-
   ATP + H2O + Phenol → AMP + 2 H+ + Phosphate + Phenylphosphate  (cytosol)
   Genes: WP_028895352.1 and WP_038002562.1

16. Phenylphosphate carboxylase, EC 6.4.1.-
   CO2 + H2O + Phenylphosphate ⇌ 4-Hydroxybenzoate + H+ + Phosphate  (cytosol)
   Genes: WP_028895346.1

17. 4-hydroxybenzoate--coenzyme A ligase, EC 6.2.1.27
   4-Hydroxybenzoate + ATP + CoA → AMP + Diphosphate + 4 hydroxybenoyl CoA  (cytosol)
   Genes: WP_028893882.1

18. VNDH 2, EC 1.2.1.64
   H2O + NAD+ + 4-Hydroxybenzaldehyde → 4-Hydroxybenzoate + 2 H+ + NADH  (cytosol)
   Genes: WP_028894846.1

Subsystem: Aromatic Compound degradation